7,8-dihydroneopterin triphosphate biosynthesis in Aspergillus nomiae NRRL 13137

Class: Cofactor biosynthesis. Proteins placed by automatic annotation (unreviewed entries).

Other members. Genes: ANOM_011203 (A0A0L1IP76), ANOM_002026 (A0A0L1JEY2)
